Organism: Oryza sativa Japonica Group

Ligands in cell-cell communication lists:
1. Os06g0104300: listed by PlantPhoneDB; from orthologs

Receptor: MSL1
Protein name: Leucine-rich repeat receptor protein kinase MSL1